Organism: Microthlaspi erraticum. Proteins placed by automatic annotation (unreviewed entries).

Sub-pathway: protoheme from protoporphyrin-IX
Step 1 of 1: protoporphyrin ferrochelatase (EC 4.98.1.1). Genes: MERR_LOCUS4469 (A0A6D2HL75), MERR_LOCUS6852 (A0A6D2I2H0)
  heme b + 2 H(+) = protoporphyrin IX + Fe(2+) [RHEA:22584]

Pathway: protoheme biosynthesis (porphyrin-containing compound metabolism) in Microthlaspi erraticum.
